Pathway: Nitrogen metabolism - Numenius arquata (Eurasian curlew)
KEGG pathway narq00910
Organism: Numenius arquata (Eurasian curlew) (Eukaryotes > Animals > Birds > other Neoaves)
Genes are placed on KEGG's reference pathway by orthology. The organism may not use every step.
Only part of this genome's gene assignments is listed here.
Class: Metabolism > Energy metabolism

The biological process of the nitrogen cycle is a complex interplay among different microorganisms catalyzing different reactions, where nitrogen is found in various oxidation states ranging from +5 in nitrate to -3 in ammonia. The core nitrogen cycle involves four reduction pathways and two oxidation pathways. Nitrogen fixation is the process of reducing atmospheric molecular nitrogen to ammonia, a biologically useful reduced form incorporated into amino acids and other vital compounds. The ability of fixing atmospheric nitrogen by the nitrogenase enzyme complex is present in restricted prokaryotes (diazotrophs). The other reduction pathways are assimilatory nitrate reduction and dissimilatory nitrate reduction both for conversion to ammonia, and denitrification. Denitrification is a respiration in which nitrate or nitrite is reduced as a terminal electron acceptor under low oxygen or anoxic conditions, producing gaseous nitrogen compounds (N2, NO and N2O) to the atmosphere. The two oxidation pathways are nitrification and anaerobic ammonium oxidation (anammox). Nitrification is the oxidation of ammonia (NH3) with oxygen into nitrite followed by the oxidation of nitrite into nitrate. The first step is performed by ammonia-oxidizing microorganisms (e.g., Nitrosomonas and Nitrosococcus) and the second step by nitrite-oxidizing microorganisms (e.g., Nitrobacter). Anammox is a biochemical process of oxidizing ammonium (NH4+) into dinitrogen gas (N2) using nitrite as an electron acceptor. It occurs in the anammoxosome, a membrane bound compartment inside the cytoplasm, of anammox bacteria (e.g., Planctomycetes).

## Reactions
  Ammonia => Carbamoyl phosphate. 2 ATP + Ammonia + CO2 + H2O <=> 2 ADP + Orthophosphate + Carbamoyl phosphate (R00149, EC 6.3.4.16). Catalysed by carbamoyl-phosphate synthase (ammonia): CPS1 (141463029).
  Ammonia => L-Glutamine. ATP + L-Glutamate + Ammonia <=> ADP + Orthophosphate + L-Glutamine (R00253, EC 6.3.1.2). Catalysed by glutamine synthetase: GLUL (141466992), 141473616.
  L-Glutamate <=> Ammonia. L-Glutamate + NAD+ + H2O <=> 2-Oxoglutarate + Ammonia + NADH + H+ (R00243, EC 1.4.1.3). Catalysed by glutamate dehydrogenase (NAD(P)+): GLUD1 (141469666).
  L-Glutamate <=> Ammonia. L-Glutamate + NADP+ + H2O <=> 2-Oxoglutarate + Ammonia + NADPH + H+ (R00248, EC 1.4.1.3). Catalysed by glutamate dehydrogenase (NAD(P)+): GLUD1.
  CO2 => HCO3-. HCO3- + H+ <=> CO2 + H2O (R10092, EC 4.2.1.1). Catalysed by carbonic anhydrase 2: 141463502.
